A KEGG organism pathway
Organism: Corynebacterium fournieri (Prokaryotes > Bacteria > Actinomycetota > Corynebacterium)
Derived from the reference map by orthology, which does not show that the pathway is active here.

Reaction sequence 1 (genes listed for only part of it)
1) D-Glucose 1-phosphate => ADP-glucose. ATP + D-Glucose 1-phosphate <=> Diphosphate + ADP-glucose (R00948, EC 2.7.7.27). Catalysed by glucose-1-phosphate adenylyltransferase: glgC (CFOUR_04360).
2) ADP-glucose => Amylose. Reaction R02421. No gene is listed for this step.
3) Amylose <=> Starch (R02110, EC 2.4.1.18). Catalysed by 1,4-alpha-glucan branching enzyme: glgB (CFOUR_04750).
4) Starch => Maltodextrin. Starch + n H2O <=> (n+1) Maltodextrin (R11261, EC 3.2.1.68). Catalysed by isoamylase: glgX (CFOUR_07395).
5) Maltodextrin <=> 1-alpha-D-[(1->4)-alpha-D-Glucosyl](n-1)-alpha-D-glucopyranoside (R01824, EC 5.4.99.15). Catalysed by (1->4)-alpha-D-glucan 1-alpha-D-glucosylmutase: treY (CFOUR_07410).
6) 1-alpha-D-[(1->4)-alpha-D-Glucosyl](n-1)-alpha-D-glucopyranoside => alpha,alpha-Trehalose. Reaction R11256. No gene is listed for this step.

Reaction sequence 2
1) Starch => D-Glucose 1-phosphate. Starch + Orthophosphate <=> Amylose + D-Glucose 1-phosphate (R02111, EC 2.4.1.1). Catalysed by glycogen phosphorylase: malP (CFOUR_07290); 4-alpha-glucanotransferase: malQ (CFOUR_08400).
2) D-Glucose 1-phosphate <=> D-Glucose 6-phosphate (R08639, EC 5.4.2.2). Catalysed by phosphoglucomutase: pgm (CFOUR_09090).

Further reactions
D-Glucose 1-phosphate => UDP-glucose. UTP + D-Glucose 1-phosphate <=> Diphosphate + UDP-glucose (R00289, EC 2.7.7.9). Catalysed by UTP--glucose-1-phosphate uridylyltransferase: gtaB1 (CFOUR_03385), gtaB2 (CFOUR_08095).
D-Glucose => D-Glucose 6-phosphate. ATP + D-Glucose <=> ADP + D-Glucose 6-phosphate (R00299, EC 2.7.1.2). Catalysed by glucokinase: glkA (CFOUR_07665).
D-Glucose 6-phosphate <=> D-Fructose 6-phosphate (R00771, EC 5.3.1.9). Catalysed by glucose-6-phosphate isomerase: pgi (CFOUR_03245).
UDP-glucose + D-Glucose 6-phosphate => alpha,alpha'-Trehalose 6-phosphate. UDP-glucose + alpha-D-Glucose 6-phosphate <=> UDP + alpha,alpha'-Trehalose 6-phosphate (R02737, EC 2.4.1.15). Catalysed by trehalose 6-phosphate synthase: otsA (CFOUR_09410).
alpha,alpha'-Trehalose 6-phosphate => alpha,alpha-Trehalose. alpha,alpha'-Trehalose 6-phosphate + H2O <=> alpha,alpha-Trehalose + Orthophosphate (R02778, EC 3.1.3.12). Catalysed by trehalose 6-phosphate phosphatase: otsB (CFOUR_09420).
alpha,alpha-Trehalose => alpha,alpha'-Trehalose 6-phosphate. alpha,alpha-Trehalose + Protein N(pi)-phospho-L-histidine <=> alpha,alpha'-Trehalose 6-phosphate + Protein histidine (R02780, EC 2.7.1.201). Catalysed by sugar PTS system EIIA component: bglF1 (CFOUR_01760).
D-Glucose 1-phosphate + ADP-glucose => alpha-Maltose 1-phosphate. ADP-glucose + D-Glucose 1-phosphate <=> ADP + alpha-Maltose 1-phosphate (R11530, EC 2.4.1.342). Catalysed by alpha-maltose-1-phosphate synthase: glgA (CFOUR_04355).
alpha-Maltose 1-phosphate => Amylose. alpha-Maltose 1-phosphate + Amylose(n) <=> Orthophosphate + Amylose(n+2) (R09994, EC 2.4.99.16). Catalysed by starch synthase (maltosyl-transferring): glgE (CFOUR_04755).
Maltose => Maltose 6'-phosphate. Protein N(pi)-phospho-L-histidine + Maltose <=> Protein histidine + Maltose 6'-phosphate (R04111, EC 2.7.1.208). Catalysed by sugar PTS system EIIA component: bglF1.
Maltose => D-Glucose + Amylose. Amylose + n D-Glucose <=> n Maltose (R05196, EC 2.4.1.25). Catalysed by 4-alpha-glucanotransferase: malQ.
Sucrose => D-Glucose + D-Fructose. Sucrose + H2O <=> D-Fructose + D-Glucose (R00801, EC 3.2.1.26). Catalysed by beta-fructofuranosidase: bfrA (CFOUR_04350).
Sucrose 6-phosphate => D-Fructose + D-Glucose 6-phosphate. Sucrose 6-phosphate + H2O <=> D-Fructose + D-Glucose 6-phosphate (R03921, EC 3.2.1.26). Catalysed by beta-fructofuranosidase: bfrA.

This pathway is Starch and sucrose metabolism - Corynebacterium fournieri.
KEGG pathway cfou00500
Class: Metabolism > Carbohydrate metabolism
